L-serine biosynthesis in Winmispira thermophila DSM 6578

Class: Amino-acid biosynthesis. Proteins placed by automatic annotation (unreviewed entries).

Sub-pathway: L-serine from 3-phospho-D-glycerate
Step 1 of 3: phosphoglycerate dehydrogenase (EC 1.1.1.95); 2-oxoglutarate reductase (EC 1.1.1.399). Genes: Spith_0137 (G0GC60)
  (2R)-3-phosphoglycerate + NAD(+) = 3-phosphooxypyruvate + NADH + H(+) [RHEA:12641]
  (R)-2-hydroxyglutarate + NAD(+) = 2-oxoglutarate + NADH + H(+) [RHEA:49612]
Step 2 of 3: phosphoserine transaminase (EC 2.6.1.52). Genes: serC (Spith_0138, G0GC61)
  O-phospho-L-serine + 2-oxoglutarate = 3-phosphooxypyruvate + L-glutamate [RHEA:14329]
  4-(phosphooxy)-L-threonine + 2-oxoglutarate = (R)-3-hydroxy-2-oxo-4-phosphooxybutanoate + L-glutamate [RHEA:16573]
